Pathway: Tryptophan metabolism - Metarhizium robertsii
KEGG pathway maj00380
Organism: Metarhizium robertsii (Eukaryotes > Fungi > Ascomycetes > Sordariomycetes)
Projected from a reference pathway through KEGG orthologs, so not all of it need apply to this organism.
Class: Metabolism > Amino acid metabolism

## Tryptophan metabolism, tryptophan => kynurenine => 2-aminomuconate (module M00038, partly present)
Step 1: L-Tryptophan => L-Formylkynurenine. L-Tryptophan + Oxygen <=> L-Formylkynurenine (R00678, EC 1.13.11.52). Catalysed by indoleamine 2,3-dioxygenase: MAA_00343, MAA_03016, MAA_05241.
Step 2: L-Formylkynurenine => L-Kynurenine. Reaction R01959. No gene is listed for this step.
Step 3: L-Kynurenine => 3-Hydroxy-L-kynurenine. L-Kynurenine + Oxygen + NADPH + H+ <=> 3-Hydroxy-L-kynurenine + NADP+ + H2O (R01960, EC 1.14.13.9). Catalysed by kynurenine 3-monooxygenase: MAA_00570.
Step 4: 3-Hydroxy-L-kynurenine => 3-Hydroxyanthranilate. 3-Hydroxy-L-kynurenine + H2O <=> 3-Hydroxyanthranilate + L-Alanine (R02668, EC 3.7.1.3). Catalysed by kynureninase: MAA_05240.
Step 5: 3-Hydroxyanthranilate => 2-Amino-3-carboxymuconate semialdehyde. 3-Hydroxyanthranilate + Oxygen <=> 2-Amino-3-carboxymuconate semialdehyde (R02665, EC 1.13.11.6). Catalysed by 3-hydroxyanthranilate 3,4-dioxygenase: MAA_04356, MAA_06356.
Step 6: 2-Amino-3-carboxymuconate semialdehyde => 2-Aminomuconate semialdehyde. 2-Amino-3-carboxymuconate semialdehyde <=> 2-Aminomuconate semialdehyde + CO2 (R04323, EC 4.1.1.45). Catalysed by aminocarboxymuconate-semialdehyde decarboxylase: MAA_06357.
Step 7: 2-Aminomuconate semialdehyde => 2-Aminomuconate. 2-Aminomuconate semialdehyde + NAD+ + H2O <=> 2-Aminomuconate + H+ + NADH (R03889, EC 1.2.1.32). Catalysed by aminomuconate-semialdehyde dehydrogenase: MAA_06358.

## Further reactions
  5-Hydroxy-L-tryptophan => Serotonin. 5-Hydroxy-L-tryptophan <=> Serotonin + CO2 (R02701, EC 4.1.1.28). Catalysed by aromatic-L-amino-acid/L-tryptophan decarboxylase: MAA_01165.
  L-Tryptophan => Tryptamine. L-Tryptophan <=> Tryptamine + CO2 (R00685, EC 4.1.1.105, 4.1.1.28). Catalysed by aromatic-L-amino-acid/L-tryptophan decarboxylase: MAA_01165.
  L-Tryptophan => Indole. L-Tryptophan + H2O <=> Indole + Pyruvate + Ammonia (R00673, EC 4.1.99.1). Catalysed by tryptophanase: MAA_10321.
  3-Hydroxyanthranilate => Cinnavalininate. 2 3-Hydroxyanthranilate + 4 Oxygen <=> Cinnavalininate + 2 Superoxide + 2 Hydrogen peroxide + 2 H+ (R02670, EC 1.11.1.21, 1.11.1.6). Catalysed by catalase: MAA_01261, MAA_05543, MAA_05785, MAA_05879, MAA_06740, MAA_10436; catalase-peroxidase: MAA_09564.
  Indole-3-acetaldehyde => Indole-3-acetate. Indole-3-acetaldehyde + NAD+ + H2O <=> Indole-3-acetate + NADH + H+ (R02678, EC 1.2.1.3). Catalysed by aldehyde dehydrogenase (NAD+): MAA_01758, MAA_02517, MAA_02770, MAA_06066, MAA_06884, MAA_07506, MAA_10408.
  L-Tryptophan => Indolepyruvate. L-Tryptophan + H2O + Oxygen <=> Indolepyruvate + Ammonia + Hydrogen peroxide (R00677, EC 1.4.3.2). Catalysed by L-amino-acid oxidase: MAA_06632.
  (Indol-3-yl)acetamide => Indole-3-acetate. (Indol-3-yl)acetamide + H2O <=> Indole-3-acetate + Ammonia (R03096, EC 3.5.1.4). Catalysed by amidase: MAA_01885, MAA_02887, MAA_04390, MAA_04627, MAA_07201, MAA_07489, MAA_08635, MAA_09596, MAA_09710, MAA_10303, MAA_10718, MAA_11532.
  3-Indoleacetonitrile => Indole-3-acetate. 3-Indoleacetonitrile + 2 H2O <=> Indole-3-acetate + Ammonia (R03093, EC 3.5.5.1). Catalysed by nitrilase: MAA_08292, MAA_08327.
  L-Formylkynurenine => Formylanthranilate. L-Formylkynurenine + H2O <=> Formylanthranilate + L-Alanine (R03936, EC 3.7.1.3). Catalysed by kynureninase: MAA_05240.
  L-Kynurenine => Anthranilate. L-Kynurenine + H2O <=> Anthranilate + L-Alanine (R00987, EC 3.7.1.3). Catalysed by kynureninase: MAA_05240.
  L-Kynurenine => 4-(2-Aminophenyl)-2,4-dioxobutanoate. L-Kynurenine + 2-Oxoglutarate <=> 4-(2-Aminophenyl)-2,4-dioxobutanoate + L-Glutamate (R01956, EC 2.6.1.7). Catalysed by kynurenine aminotransferase: MAA_01732.
  3-Hydroxy-L-kynurenine => 4-(2-Amino-3-hydroxyphenyl)-2,4-dioxobutanoate. 3-Hydroxy-L-kynurenine + 2-Oxoglutarate <=> 4-(2-Amino-3-hydroxyphenyl)-2,4-dioxobutanoate + L-Glutamate (R04171, EC 2.6.1.7). Catalysed by kynurenine aminotransferase: MAA_01732.
  3-Hydroxykynurenamine => 4,8-Dihydroxyquinoline. 3-Hydroxykynurenamine + Oxygen <=> 4,8-Dihydroxyquinoline + Ammonia + Hydrogen peroxide (R04907, EC 1.4.3.4). Catalysed by monoamine oxidase: MAA_03753, MAA_08578, MAA_10281.
  2-Oxoadipate => Glutaryl-CoA. 2-Oxoadipate + CoA + NAD+ <=> Glutaryl-CoA + CO2 + NADH + H+ (R01933, EC 1.2.1.-). Catalysed by dihydrolipoyl dehydrogenase: MAA_04490; 2-oxoglutarate dehydrogenase E2 component (dihydrolipoamide succinyltransferase): MAA_04470.
  Glutaryl-CoA => Crotonoyl-CoA. Glutaryl-CoA + Electron-transferring flavoprotein <=> Crotonoyl-CoA + Reduced electron-transferring flavoprotein + CO2 (R02488, EC 1.3.8.6). Catalysed by glutaryl-CoA dehydrogenase: MAA_04912.
  Crotonoyl-CoA => (S)-3-Hydroxybutanoyl-CoA. (S)-3-Hydroxybutanoyl-CoA <=> Crotonoyl-CoA + H2O (R03026, EC 4.2.1.17). Catalysed by enoyl-CoA hydratase: MAA_04823, MAA_05960.
  (S)-3-Hydroxybutanoyl-CoA => Acetoacetyl-CoA. (S)-3-Hydroxybutanoyl-CoA + NAD+ <=> Acetoacetyl-CoA + NADH + H+ (R01975, EC 1.1.1.35). Catalysed by 3-hydroxyacyl-CoA dehydrogenase: MAA_08842.
  Acetoacetyl-CoA => Acetyl-CoA. 2 Acetyl-CoA <=> CoA + Acetoacetyl-CoA (R00238, EC 2.3.1.9). Catalysed by acetyl-CoA C-acetyltransferase: MAA_06480, MAA_08976.
  5-Hydroxy-L-tryptophan => 5-Hydroxy-N-formylkynurenine. 5-Hydroxy-L-tryptophan + Oxygen <=> 5-Hydroxy-N-formylkynurenine (R02702, EC 1.13.11.52). Catalysed by indoleamine 2,3-dioxygenase: MAA_00343, MAA_03016, MAA_05241.
  5-Hydroxykynurenine => 5-Hydroxykynurenamine. 5-Hydroxykynurenamine + CO2 <=> 5-Hydroxykynurenine (R04909, EC 4.1.1.28). Catalysed by aromatic-L-amino-acid/L-tryptophan decarboxylase: MAA_01165.
  5-Hydroxykynurenamine => 4,6-Dihydroxyquinoline. 5-Hydroxykynurenamine + H2O + Oxygen <=> 4,6-Dihydroxyquinoline + Ammonia + Hydrogen peroxide + H2O (R04908, EC 1.4.3.4). Catalysed by monoamine oxidase: MAA_03753, MAA_08578, MAA_10281.
  Serotonin => 5-Hydroxyindoleacetaldehyde. Serotonin + H2O + Oxygen <=> 5-Hydroxyindoleacetaldehyde + Ammonia + Hydrogen peroxide (R02908, EC 1.4.3.4). Catalysed by monoamine oxidase: MAA_03753, MAA_08578, MAA_10281.
  5-Hydroxyindoleacetaldehyde => 5-Hydroxyindoleacetate. 5-Hydroxyindoleacetaldehyde + NAD+ + H2O <=> 5-Hydroxyindoleacetate + H+ + NADH (R04903, EC 1.2.1.3). Catalysed by aldehyde dehydrogenase (NAD+): MAA_01758, MAA_02517, MAA_02770, MAA_06066, MAA_06884, MAA_07506, MAA_10408.
  Serotonin => Formyl-5-hydroxykynurenamine. Serotonin + Oxygen <=> Formyl-5-hydroxykynurenamine (R02909, EC 1.13.11.52). Catalysed by indoleamine 2,3-dioxygenase: MAA_00343, MAA_03016, MAA_05241.
  Melatonin => Formyl-N-acetyl-5-methoxykynurenamine. Melatonin + Oxygen <=> Formyl-N-acetyl-5-methoxykynurenamine (R03628, EC 1.13.11.52). Catalysed by indoleamine 2,3-dioxygenase: MAA_00343, MAA_03016, MAA_05241.
  Melatonin => 6-Hydroxymelatonin. Melatonin + [Reduced NADPH---hemoprotein reductase] + Oxygen <=> 6-Hydroxymelatonin + [Oxidized NADPH---hemoprotein reductase] + H2O (R03629, EC 1.14.14.1). Catalysed by cytochrome P450 / NADPH-cytochrome P450 reductase: MAA_01124, MAA_08124.
  Tryptamine => Indole-3-acetaldehyde. Tryptamine + H2O + Oxygen <=> Indole-3-acetaldehyde + Ammonia + Hydrogen peroxide (R02173, EC 1.4.3.4). Catalysed by monoamine oxidase: MAA_03753, MAA_08578, MAA_10281.

## Other genes on the map
  MAA_00168: aminotransferase [K00838; EC 2.6.1.57, 2.6.1.39, 2.6.1.27, 2.6.1.5]
  MAA_03203: catalase
